A KEGG organism pathway
Organism: Telopea speciosissima (New South Wales waratah) (Eukaryotes > Plants > Eudicots > Protea family)
The steps and any description are KEGG's general ones. This genome's genes are matched to them by orthology.

## Reaction sequence 1 (genes listed for only part of it)
Step 1: L-Methionine => S-Adenosyl-L-methionine. Orthophosphate + Diphosphate + S-Adenosyl-L-methionine <=> ATP + L-Methionine + H2O (R00177, EC 2.5.1.6). Catalysed by S-adenosylmethionine synthetase: 122645767, 122651408, 122654282, 122670963.
Step 2: S-Adenosyl-L-methionine => Nicotianamine. 3 S-Adenosyl-L-methionine <=> 3 5'-Methylthioadenosine + Nicotianamine (R00075, EC 2.5.1.43). Catalysed by nicotianamine synthase: 122646631, 122660360, 122669296.
Step 3: Nicotianamine => 3''-Deamino-3''-oxonicotianamine. Reaction R07277. No gene is listed for this step.
Step 4: 3''-Deamino-3''-oxonicotianamine => 2'-Deoxymugineic acid. 2'-Deoxymugineic acid + NAD+ <=> 3''-Deamino-3''-oxonicotianamine + NADH + H+ (R07141, EC 1.1.1.285). Catalysed by 3''-deamino-3''-oxonicotianamine reductase: 122646078, 122646079, 122661043, 122661411, 122663750, 122663751, 122667584, 122669134, 122669400, 122669587. Alternatively: 2'-Deoxymugineic acid + NADP+ <=> 3''-Deamino-3''-oxonicotianamine + NADPH + H+ (R07142, EC 1.1.1.285). Catalysed by 3''-deamino-3''-oxonicotianamine reductase: 122646078, 122646079, 122661043, 122661411, 122663750, 122663751, 122667584, 122669134, 122669400, 122669587.
Step 5: 2'-Deoxymugineic acid => Mugineic acid. Reaction R07185. No gene is listed for this step.
Step 6: Mugineic acid => 3-Epihydroxymugineic acid. Reaction R07186. No gene is listed for this step.
Step 7: From the product of step 4: 2'-Deoxymugineic acid => 3-Epihydroxy-2'-deoxymugineic acid. Reaction R07187. No gene is listed for this step.
Step 8: 3-Epihydroxy-2'-deoxymugineic acid => 3-Epihydroxymugineic acid. Reaction R12826. No gene is listed for this step.

## Further reactions
  (S)-2,3-Epoxysqualene <=> beta-Amyrin (R06469, EC 5.4.99.39). Catalysed by beta-amyrin synthase: 122661972.
  beta-Amyrin => Oleanolic acid. beta-Amyrin + 3 Oxygen + 3 [Reduced NADPH---hemoprotein reductase] <=> Oleanolic acid + 3 [Oxidized NADPH---hemoprotein reductase] + 4 H2O (R10924, EC 1.14.14.126). Catalysed by beta-amyrin 28-monooxygenase: 122643208, 122648217.
  (+)-Pinoresinol => Lariciresinol. Lariciresinol + NADP+ <=> (+)-Pinoresinol + NADPH + H+ (R10225, EC 1.23.1.1). Catalysed by pinoresinol/lariciresinol reductase: 122642691, 122664432, 122664715.
  Lariciresinol => Secoisolariciresinol. Secoisolariciresinol + NADP+ <=> Lariciresinol + NADPH + H+ (R10226, EC 1.23.1.2). Catalysed by pinoresinol/lariciresinol reductase: 122642691, 122664432, 122664715.
  (-)-Pinoresinol => (-)-Lariciresinol. (-)-Lariciresinol + NADP+ <=> (-)-Pinoresinol + NADPH + H+ (R10227, EC 1.23.1.3). Catalysed by pinoresinol/lariciresinol reductase: 122642691, 122664432, 122664715.
  (-)-Lariciresinol => (+)-Secoisolariciresinol. (+)-Secoisolariciresinol + NADP+ <=> (-)-Lariciresinol + NADPH + H+ (R10228, EC 1.23.1.4). Catalysed by pinoresinol/lariciresinol reductase: 122642691, 122664432, 122664715.
  cis-beta-D-Glucosyl-2-hydroxycinnamate => cis-2-Hydroxycinnamate. cis-beta-D-Glucosyl-2-hydroxycinnamate + H2O <=> cis-2-Hydroxycinnamate + D-Glucose (R04998, EC 3.2.1.21). Catalysed by beta-glucosidase: 122638605, 122639199, 122639200, 122641625, 122641626, 122642029, 122642155, 122643097, 122643098, 122643209, 122643212, 122643214, 122643216, 122643220, 122643244, 122643367, 122644212, 122644213, 122655318, 122657782, 122657785, 122659605, 122663354, 122669928, 122671322, 122671388; beta-glucosidase: 122645236, 122645237, 122645244, 122645648, 122645997, 122645998, 122646001, 122646002, 122646004, 122646005, 122646007, 122646155, 122646169, 122646176, 122646184, 122663734, 122668560, 122668563; beta-glucosidase: 122638922, 122645180, 122645424, 122645789, 122655136, 122655223, 122655245, 122655246, 122655298, 122655304, 122655319, 122655368, 122655478, 122656028, 122656030, 122669440, 122669441.
  Feruloyl-CoA => 6-Hydroxyferuloyl-CoA. Feruloyl-CoA + 2-Oxoglutarate + Oxygen <=> 6-Hydroxyferuloyl-CoA + Succinate + CO2 (R11549, EC 1.14.11.61). Catalysed by feruloyl-CoA 6-hydroxylase: 122652612.
  Scopoletin => Scopolin. UDP-glucose + Scopoletin <=> UDP + Scopolin (R03594, EC 2.4.1.128). Catalysed by scopoletin glucosyltransferase: 122638755, 122642127, 122648707, 122655115, 122657753, 122659058, 122660232, 122660233, 122662143, 122662237.
  Scopoletin => Fraxetin. Scopoletin + 2-Oxoglutarate + Oxygen <=> Fraxetin + Succinate + CO2 (R12222, EC 1.14.11.60). Catalysed by scopoletin 8-hydroxylase: 122640930, 122649187.
  Fraxetin => Sideretin. Fraxetin + [Reduced NADPH---hemoprotein reductase] + Oxygen <=> Sideretin + [Oxidized NADPH---hemoprotein reductase] + H2O (R12223, EC 1.14.14.164). Catalysed by fraxetin 5-hydroxylase: 122638622, 122643304, 122643712, 122645181, 122645182, 122645310, 122645792, 122645793, 122645796, 122645799, 122645805, 122646692, 122648499, 122648500, 122648503, 122650927, 122654093, 122654104, 122654105, 122655608, 122665079, 122665816, 122669424, 122669804, 122669805, 122669806, 122672531, 122672552.
  3-Dehydroshikimate => 3,5-Dehydroshikimate. 3-Dehydroshikimate + NADP+ <=> 3,5-Dehydroshikimate + NADPH + H+ (R12885, EC 1.1.1.25). Catalysed by 3-dehydroquinate dehydratase / shikimate dehydrogenase: 122658370, 122658372, 122668115, 122669743.

Name of this pathway: Biosynthesis of various plant secondary metabolites - Telopea speciosissima (New South Wales waratah)
KEGG pathway tss00999
Class: Metabolism > Biosynthesis of other secondary metabolites
